MapMan bin: Chromatin organisation > post-translational histone modification > histone lysine methylation > class-I histone methyltransferase activities > PRC2 histone methylation complex > associated protein factors > PRC2-recruiting factor (TRB)
Species: Oryza sativa Kitaake
Database: MapMan bin assignment (PLAZA 5.0)
Identifier: 12.3.3.2.1.2.1
Parent bin: Chromatin organisation > post-translational histone modification > histone lysine methylation > class-I histone methyltransferase activities > PRC2 histone methylation complex > associated protein factors

Genes assigned to this bin (2):
- OsKitaake01g225900
- OsKitaake12g210200
